# Biotin metabolism - Spirosoma radiotolerans
KEGG pathway srd00780
Organism: Spirosoma radiotolerans (Prokaryotes > Bacteria > Bacteroidota > Spirosoma)
Derived from the reference map by orthology, which does not show that the pathway is active here.
Only part of this genome's gene assignments is listed here.
Class: Metabolism > Metabolism of cofactors and vitamins

Biotin biosynthesis, pimeloyl-ACP/CoA => biotin (module M00123, complete in this genome)
(1) Pimeloyl-[acyl-carrier protein] => 8-Amino-7-oxononanoate. Pimeloyl-[acyl-carrier protein] + L-Alanine <=> 8-Amino-7-oxononanoate + Acyl-carrier protein + CO2 (R10124, EC 2.3.1.47). Catalysed by 8-amino-7-oxononanoate synthase: SD10_21565, SD10_26815.
(2) New starting compound: Pimeloyl-CoA => 8-Amino-7-oxononanoate. Pimeloyl-CoA + L-Alanine <=> 8-Amino-7-oxononanoate + CoA + CO2 (R03210, EC 2.3.1.47). Catalysed by 8-amino-7-oxononanoate synthase: SD10_21565, SD10_26815.
(3) 8-Amino-7-oxononanoate => 7,8-Diaminononanoate. S-Adenosyl-L-methionine + 8-Amino-7-oxononanoate <=> S-Adenosyl-4-methylthio-2-oxobutanoate + 7,8-Diaminononanoate (R03231, EC 2.6.1.62). Catalysed by adenosylmethionine---8-amino-7-oxononanoate aminotransferase: SD10_23490.
(4) 7,8-Diaminononanoate => Dethiobiotin. ATP + 7,8-Diaminononanoate + CO2 <=> ADP + Orthophosphate + Dethiobiotin (R03182, EC 6.3.3.3). Catalysed by dethiobiotin synthetase: SD10_26810.
(5) Dethiobiotin => Biotin. Dethiobiotin + Sulfur donor + 2 S-Adenosyl-L-methionine + 2 e- + 2 H+ <=> Biotin + 2 L-Methionine + 2 5'-Deoxyadenosine (R01078, EC 2.8.1.6). Catalysed by biotin synthase: SD10_09810.

Pimeloyl-ACP biosynthesis, BioC-BioH pathway, malonyl-ACP => pimeloyl-ACP (module M00572, partly present)
(1) Malonyl-[acyl-carrier protein] => Malonyl-[acp] methyl ester. Reaction R09543.
(2) Malonyl-[acp] methyl ester => 3-Ketoglutaryl-[acp] methyl ester. Malonyl-[acp] methyl ester + Malonyl-[acyl-carrier protein] <=> 3-Ketoglutaryl-[acp] methyl ester + CO2 + Acyl-carrier protein (R10115, EC 2.3.1.179). Catalysed by 3-oxoacyl-[acyl-carrier-protein] synthase II: SD10_02405, SD10_17185, SD10_27935.
(3) 3-Ketoglutaryl-[acp] methyl ester => 3-Hydroxyglutaryl-[acp] methyl ester. 3-Ketoglutaryl-[acp] methyl ester + NADPH + H+ <=> 3-Hydroxyglutaryl-[acp] methyl ester + NADP+ (R10116, EC 1.1.1.100). Catalysed by 3-oxoacyl-[acyl-carrier protein] reductase: SD10_02005, SD10_05770, SD10_14925, SD10_16300, SD10_19665, SD10_23560, SD10_25040.
(4) 3-Hydroxyglutaryl-[acp] methyl ester => Enoylglutaryl-[acp] methyl ester. 3-Hydroxyglutaryl-[acp] methyl ester <=> Enoylglutaryl-[acp] methyl ester + H2O (R10117, EC 4.2.1.59). Catalysed by 3-hydroxyacyl-[acyl-carrier-protein] dehydratase: SD10_17180.
(5) Enoylglutaryl-[acp] methyl ester => Glutaryl-[acp] methyl ester. Enoylglutaryl-[acp] methyl ester + NADPH + H+ <=> Glutaryl-[acp] methyl ester + NADP+ (R10118, EC 1.3.1.10). Catalysed by enoyl-[acyl-carrier protein] reductase I: SD10_23470.
(6) Glutaryl-[acp] methyl ester => 3-Ketopimeloyl-[acp] methyl ester. Glutaryl-[acp] methyl ester + Malonyl-[acyl-carrier protein] <=> 3-Ketopimeloyl-[acp] methyl ester + CO2 + Acyl-carrier protein (R10119, EC 2.3.1.179). Catalysed by 3-oxoacyl-[acyl-carrier-protein] synthase II: SD10_02405, SD10_17185, SD10_27935.
(7) 3-Ketopimeloyl-[acp] methyl ester => 3-Hydroxypimeloyl-[acp] methyl ester. 3-Ketopimeloyl-[acp] methyl ester + NADPH + H+ <=> 3-Hydroxypimeloyl-[acp] methyl ester + NADP+ (R10120, EC 1.1.1.100). Catalysed by 3-oxoacyl-[acyl-carrier protein] reductase: SD10_02005, SD10_05770, SD10_14925, SD10_16300, SD10_19665, SD10_23560, SD10_25040.
(8) 3-Hydroxypimeloyl-[acp] methyl ester => Enoylpimeloyl-[acp] methyl ester. 3-Hydroxypimeloyl-[acp] methyl ester <=> Enoylpimeloyl-[acp] methyl ester + H2O (R10121, EC 4.2.1.59). Catalysed by 3-hydroxyacyl-[acyl-carrier-protein] dehydratase: SD10_17180.
(9) Enoylpimeloyl-[acp] methyl ester => Pimeloyl-[acyl-carrier protein] methyl ester. Enoylpimeloyl-[acp] methyl ester + NADPH + H+ <=> Pimeloyl-[acyl-carrier protein] methyl ester + NADP+ (R10122, EC 1.3.1.10). Catalysed by enoyl-[acyl-carrier protein] reductase I: SD10_23470.
(10) Pimeloyl-[acyl-carrier protein] methyl ester => Pimeloyl-[acyl-carrier protein]. Reaction R09725.

Further reactions
* 8-Amino-7-(carboxyamino)nonanoate => Dethiobiotin. 8-Amino-7-(carboxyamino)nonanoate + ATP <=> Dethiobiotin + ADP + Orthophosphate (R12934, EC 6.3.3.3). Catalysed by dethiobiotin synthetase: SD10_26810.
* Biotin => Biotinyl-5'-AMP. ATP + Biotin <=> Diphosphate + Biotinyl-5'-AMP (R01074, EC 6.3.4.15). Catalysed by BirA family transcriptional regulator, biotin operon repressor / biotin---[acetyl-CoA-carboxylase] ligase: SD10_16940.
* Biotinyl-5'-AMP => Holo-[carboxylase]. Biotinyl-5'-AMP + Apo-[carboxylase] <=> AMP + Holo-[carboxylase] (R05145, EC 6.3.4.15). Catalysed by BirA family transcriptional regulator, biotin operon repressor / biotin---[acetyl-CoA-carboxylase] ligase: SD10_16940.

Modules complete in this genome
* Biotin biosynthesis, pimeloyl-ACP/CoA => biotin (M00123)
